Organism: Helicobacter winghamensis. Proteins placed by automatic annotation (unreviewed entries).

Other members. Genes: efp (BCM31_05850, A0A2N3PL92)

Pathway: polypeptide chain elongation (protein biosynthesis) in Helicobacter winghamensis.
